Purine and Pyrimidine Biosynthesis in Massilia yuzhufengensis CGMCC 1 12041
Subsystem of EMBL GEMs Massilia yuzhufengensis CGMCC 1 12041, a genome-scale metabolic model of Massilia yuzhufengensis CGMCC 1 12041. It holds 24 reactions and 22 genes.
The model file names no subsystems; reactions are grouped by the subsystem or pathway that their identifiers have in BiGG, VMH, KEGG or MetaCyc, so a group may be only a fragment of its pathway.

reaction | equation | compartment | EC | gene rule | PMID
Adenylosuccinate synthase | L-Aspartate + GTP + IMP -> N6-(1,2-Dicarboxyethyl)-AMP + GDP + 2 H+ + Phosphate | cytosol | 6.3.4.4 | WP_091872239.1 | -
Adenylsuccinate lyase | N6-(1,2-Dicarboxyethyl)-AMP <-> AMP + Fumarate | cytosol | 4.3.2.2 | WP_091876159.1 | -
Adenylosuccinate lyase | (S)-2-[5-Amino-1-(5-phospho-D-ribosyl)imidazole-4-carboxamido]succinate <-> 5-Amino-1-(5-Phospho-D-ribosyl)imidazole-4-carboxamide + Fumarate | cytosol | 4.3.2.2 | WP_091876159.1 | -
Phosphoribosylaminoimidazolecarboxamide formyltransferase | 10-Formyltetrahydrofolate + 5-Amino-1-(5-Phospho-D-ribosyl)imidazole-4-carboxamide <-> 5-Formamido-1-(5-phospho-D-ribosyl)imidazole-4-carboxamide + 5,6,7,8-Tetrahydrofolate | cytosol | 2.1.2.3 | WP_091874134.1 | -
IMP cyclohydrolase | H2O + IMP <-> 5-Formamido-1-(5-phospho-D-ribosyl)imidazole-4-carboxamide | cytosol | 3.5.4.10 | WP_091874134.1 | -
Phosphoribosylglycinamide formyltransferase | 10-Formyltetrahydrofolate + N1-(5-Phospho-D-ribosyl)glycinamide <-> N2-Formyl-N1-(5-phospho-D-ribosyl)glycinamide + H+ + 5,6,7,8-Tetrahydrofolate | cytosol | 2.1.2.2 | WP_091872561.1 | -
Phosphoribosylformylglycinamidine synthase | ATP + N2-Formyl-N1-(5-phospho-D-ribosyl)glycinamide + L-Glutamine + H2O -> ADP + 2-(Formamido)-N1-(5-phospho-D-ribosyl)acetamidine + L-Glutamate + H+ + Phosphate | cytosol | 6.3.5.3 | WP_091875975.1 | -
Phosphoribosylaminoimidazole synthase | ATP + 2-(Formamido)-N1-(5-phospho-D-ribosyl)acetamidine -> ADP + 5-amino-1-(5-phospho-D-ribosyl)imidazole + 2 H+ + Phosphate | cytosol | 6.3.3.1 | WP_091875806.1 | -
Phosphoribosylaminoimidazole carboxylase | 5-amino-1-(5-phospho-D-ribosyl)imidazole + ATP + Bicarbonate -> 5-phosphoribosyl-5-carboxyaminoimidazole + ADP + H+ + Phosphate | cytosol | 6.3.4.18 | WP_091875786.1 | -
Phosphoribosylaminoimidazole carboxylase (mutase rxn) | 5-amino-1-(5-phospho-D-ribosyl)imidazole-4-carboxylate <-> 5-phosphoribosyl-5-carboxyaminoimidazole | cytosol | 5.4.99.18 | WP_091875787.1 | -
Aspartate carbamoyltransferase | L-Aspartate + Carbamoyl phosphate -> N-Carbamoyl-L-aspartate + H+ + Phosphate | cytosol | 2.1.3.2 | WP_091876432.1 | -
Dihydroorotase | (S)-Dihydroorotate + H2O <-> N-Carbamoyl-L-aspartate + H+ | cytosol | 3.5.2.3 | WP_091876196.1 or WP_091876431.1 | -
CTP synthase (glutamine) | ATP + L-Glutamine + H2O + UTP -> ADP + CTP + L-Glutamate + 2 H+ + Phosphate | cytosol | 6.3.4.2 | WP_091876731.1 | -
Dihydoorotic acid dehydrogenase (quinone8) | (S)-Dihydroorotate + Ubiquinone-8 -> Orotate + Ubiquinol-8 | cytosol | - | WP_091872491.1 | -
Orotate phosphoribosyltransferase | Orotidine 5'-phosphate + Diphosphate <-> Orotate + 5-Phospho-alpha-D-ribose 1-diphosphate | cytosol | 2.4.2.10 | WP_091874279.1 | -
Glutamine phosphoribosyldiphosphate amidotransferase | L-Glutamine + H2O + 5-Phospho-alpha-D-ribose 1-diphosphate -> L-Glutamate + Diphosphate + 5-Phospho-beta-D-ribosylamine | cytosol | 2.4.2.14 | WP_091874949.1 | -
Phosphoribosylglycinamide synthase | ATP + Glycine + 5-Phospho-beta-D-ribosylamine <-> ADP + N1-(5-Phospho-D-ribosyl)glycinamide + H+ + Phosphate | cytosol | 6.3.4.13 | WP_091872913.1 | -
GAR transformylase-T | ATP + Formate + N1-(5-Phospho-D-ribosyl)glycinamide -> ADP + N2-Formyl-N1-(5-phospho-D-ribosyl)glycinamide + H+ + Phosphate | cytosol | 2.1.2.- | WP_091872220.1 | -
Dihydroorotic acid (menaquinone-8) | (S)-Dihydroorotate + Menaquinone 8 -> Menaquinol 8 + Orotate | cytosol | - | WP_091872491.1 | -
Dihydoorotic acid dehydrogenase  irreversible | (S)-Dihydroorotate + O2 -> Hydrogen peroxide + Orotate | cytosol | 1.3.99.11 | WP_091872491.1 | -
IMP dehydrogenase | H2O + IMP + NAD+ -> H+ + NADH + Xanthosine 5'-phosphate | cytosol | 1.1.1.205 | WP_091873168.1 or WP_091874592.1 | -
GMP synthase | ATP + L-Glutamine + H2O + Xanthosine 5'-phosphate -> AMP + L-Glutamate + GMP + 2 H+ + Diphosphate | cytosol | 6.3.5.2 | WP_091873166.1 | -
Orotidine-5'-phosphate decarboxylase | H+ + Orotidine 5'-phosphate -> CO2 + UMP | cytosol | 4.1.1.23 | WP_091876279.1 | -
Phosphoribosylaminoimidazolesuccinocarboxamide synthase | 5-amino-1-(5-phospho-D-ribosyl)imidazole-4-carboxylate + L-Aspartate + ATP -> (S)-2-[5-Amino-1-(5-phospho-D-ribosyl)imidazole-4-carboxamido]succinate + ADP + H+ + Phosphate | cytosol | 6.3.2.6 | WP_091875788.1 | -